L-threonine biosynthesis in Liquorilactobacillus ghanensis DSM 18630

Class: Amino-acid biosynthesis. Proteins placed by automatic annotation (unreviewed entries).

Sub-pathway: L-threonine from L-aspartate
Step 1 of 5: aspartate kinase (EC 2.7.2.4). Genes: FC89_GL000097 (A0A0R1VX92)
  L-aspartate + ATP = 4-phospho-L-aspartate + ADP [RHEA:23776]
Step 3 of 5: homoserine dehydrogenase (EC 1.1.1.3). Genes: FC89_GL001362 (A0A0R1VJB7)
  L-homoserine + NADP(+) = L-aspartate 4-semialdehyde + NADPH + H(+) [RHEA:15761]
Step 4 of 5: homoserine kinase (EC 2.7.1.39). Genes: thrB (FC89_GL001361, A0A0R1VS30)
  L-homoserine + ATP = O-phospho-L-homoserine + ADP + H(+) [RHEA:13985]
